One subsystem of Gut microbiome atlas model msp_0056, a genome-scale metabolic model of unclassified Lachnoclostridium (metagenomic species pangenome msp_0056): 4 reactions.
The model file names no subsystems; reactions are grouped by the subsystem or pathway that their identifiers have in BiGG, VMH, KEGG or MetaCyc, so a group may be only a fragment of its pathway.

1. dTDP-4-amino-4,6-dideoxy-D-glucose:2-oxoglutarate aminotransferase, EC 2.6.1.33
   2-Oxoglutarate + dTDP-4-amino-4,6-dideoxy-D-glucose -> L-Glutamate + dTDP-4-oxo-6-deoxy-D-glucose  (cytosol)

2. rxn04285, EC 2.6.1.89
   2-Oxoglutarate + dTDP-3-amino-3,6-dideoxy-D-glucose -> L-Glutamate + dTDP-3-oxo-6-deoxy-D-glucose  (cytosol)

3. rxn04288, EC 2.6.1.-
   2-Oxoglutarate + dTDP-3-amino-3,4,6-trideoxy-D-glucose -> L-Glutamate + dTDP-3-oxo-4,6-dideoxy-D-glucose  (cytosol)

4. dTDP-4-oxo-2,6-dideoxy-D-glucose:NADP+ 3-oxidoreductase, EC 1.1.1.-
   NADPH + H+ + dTDP-3,4-dioxo-2,6-dideoxy-D-glucose <-> NADP + dTDP-4-oxo-2,6-dideoxy-D-glucose  (cytosol)

Subsystem: Polyketide sugar unit biosynthesis